Purine nucleoside salvage in Stenotrophomonas maltophilia K279a

Class: Purine metabolism. Proteins placed by automatic annotation (unreviewed entries).

Member: S-methyl-5'-thioinosine phosphorylase (EC 2.4.2.44). Genes: Smlt3536 (B2FPW7)
  S-methyl-5'-thioinosine + phosphate = 5-(methylsulfanyl)-alpha-D-ribose 1-phosphate + hypoxanthine [RHEA:30643]
